Xylan degradation in Penicillium nalgiovense

Class: Glycan degradation. Proteins placed by automatic annotation (unreviewed entries).

Other members. Genes: PENNAL_c0138G08733 (A0A1V6X2K5), PENNAL_c0067G02039 (A0A1V6XMI2), PENNAL_c0032G04908 (A0A1V6Y7I8), PENNAL_c0030G09004 (A0A1V6Y970), PENNAL_c0013G07112 (A0A1V6YR23), PENNAL_c0009G03568 (A0A1V6YVX1)
